Cell wall organisation > Casparian strip formation > lignin polymerization scaffold protein (CASP)
Triticum dicoccoides, MapMan bin assignment (PLAZA 5.0)

Identifier: 21.10.3
Parent bin: Cell wall organisation > Casparian strip formation

Genes assigned to this bin (5):
TRIDC2BG058020, CASP5, LOC119333559, LOC119340731, TRIDC2AG055250
